L-proline biosynthesis in Vibrio rumoiensis 1S-45

Class: Amino-acid biosynthesis. Proteins placed by automatic annotation (unreviewed entries).

Sub-pathway: L-glutamate 5-semialdehyde from L-glutamate
Step 1 of 2: glutamate 5-kinase (EC 2.7.2.11). Genes: proB (A1QC_06940, A0A1E5E3F5)
  L-glutamate + ATP = L-glutamyl 5-phosphate + ADP [RHEA:14877]
Step 2 of 2: glutamate-5-semialdehyde dehydrogenase (EC 1.2.1.41). Genes: proA (A1QC_06935, A0A1E5E3B2)
  L-glutamate 5-semialdehyde + phosphate + NADP(+) = L-glutamyl 5-phosphate + NADPH + H(+) [RHEA:19541]

Sub-pathway: L-proline from L-glutamate 5-semialdehyde
Step 1 of 1: pyrroline-5-carboxylate reductase (EC 1.5.1.2). Genes: proC (A1QC_14340, A0A1E5E4I8)
  L-proline + NAD(+) = (S)-1-pyrroline-5-carboxylate + NADH + 2 H(+) [RHEA:14105]
  L-proline + NADP(+) = (S)-1-pyrroline-5-carboxylate + NADPH + 2 H(+) [RHEA:14109]
